L-phenylalanine degradation in Malikia spinosa

Class: Amino-acid degradation. Proteins placed by automatic annotation (unreviewed entries).

Other members. Genes: fahA (C6P61_07545, A0A2S9KFH3)
